Organism: Mus musculus
Category: Protein Pathway / Kinase Signaling; Cellular Response

## Summary
Molecules transmitting signals into cells often act through receptors in the plasma membrane that stimulate production of second messengers. When activated by a plasma membrane receptor, the enzyme phospholipase C (PLCg) hydrolyzes the membrane lipid phosphatidylinositol (PIP2) into the second messengers diacylglycerol (DAG) and IP3. IP3 releases calcium from intracellular stores into the cytoplasm where calcium alters many cellular activities, including activating protein kinase C. DAG also activates protein kinase C. Biologists often study signaling by artificially manipulating pathways using molecules like ionomycin and phorbol esters as research tools. Ionomycin is a molecule that carries calcium through the plasma membrane to increase the calcium concentration in the cytoplasm and activate protein kinase C without activating phospholipase C. Phorbol esters are molecules that mimic the action of DAG in the activation of protein kinase C, and were originally identified as tumor-promoting agents. The combination of ionomycin and phorbol esters is often used experimentally to study the effect of calcium and DAG signaling in cellular responses like T cell activation.

## Regulation
Inositol 1,4,5-trisphosphate activates (+) Calcium
Water activates (+) PIP2(16:0/20:3(8Z,11Z,14Z))
PIP2(16:0/20:3(8Z,11Z,14Z)) activates (+) Inositol 1,4,5-trisphosphate
[P2Y purinoceptor 2:1-phosphatidylinositol 4,5-bisphosphate phosphodiesterase gamma-1] activates (+) PIP2(16:0/20:3(8Z,11Z,14Z))
PIP2(16:0/20:3(8Z,11Z,14Z)) activates (+) [Protein kinase C alpha type:protein kinase C beta]
Ionomycin activates (+) Calcium
Calcium activates (+) Protein-tyrosine kinase 2-beta (Ptk2b)

## Proteins
P2Y purinoceptor 2 (P2ry2, Q9CPZ4); 1-phosphatidylinositol 4,5-bisphosphate phosphodiesterase gamma-1 (Plcg1, Q6P1G1); Protein kinase C alpha type (Prkca, P20444); Protein-tyrosine kinase 2-beta (Ptk2b, G3X8V1); Protein kinase C beta type (Prkcb, F2Z441)

## Metabolites
Calcium; Inositol 1,4,5-trisphosphate; Ionomycin; PIP2(16:0/20:3(8Z,11Z,14Z)); Water

## References
PMID 7685114, PMID 8739319, PMID 16141072, PMID 15489334, PMID 8687404, PMID 1714377, PMID 2469625, PMID 2601739, PMID 8321321, PMID 2402470

Pathway: Ion Channel and Phorbal Esters Signaling Pathway (SMP0120921, PW122184)